# Amino acid metabolism > biosynthesis > aspartate family > aspartate-derived amino acids > lysine > diaminopimelate decarboxylase

Organism: Marchantia polymorpha
Source: MapMan bin assignment (PLAZA 5.0)

Genes assigned to this bin (1):
- Mapoly0005s0182

Identifier: 4.1.2.2.3.5
Parent bin: Amino acid metabolism > biosynthesis > aspartate family > aspartate-derived amino acids > lysine
